Protein lipoylation via exogenous pathway in Suicoccus acidiformans

Class: Protein modification. Proteins placed by automatic annotation (unreviewed entries).

Sub-pathway: protein N(6)-(lipoyl)lysine from lipoate
Step 1 of 2: lipoate--protein ligase (EC 6.3.1.20). Genes: CL176_01105 (A0A347WI31), CL176_09085 (A0A347WM34)
  L-lysyl-[lipoyl-carrier protein] + (R)-lipoate + ATP = N(6)-[(R)-lipoyl]-L-lysyl-[lipoyl-carrier protein] + AMP + diphosphate + H(+) [RHEA:49288]
